Flowering under drought stress

Organism: Prunus avium
Source: Plant Reactome R-PAV-9928785

Inferred computationally, by protein orthology, from the curated rice pathway; names of forms and residue numbers follow that pathway's proteins.

Parent pathway: Responses to stimuli: abiotic stimuli and stresses
Child pathways:
- Severe drought
- Mild drought

Genes (sub-pathways included) (8): ATC, LOC110753550, LOC110761993, LOC110762312, LOC110764844, Pav_sc0000051.1_g110.1.mk, Pav_sc0002106.1_g510.1.mk, Pav_sc0002234.1_g130.1.mk